A KEGG organism pathway
Organism: Brevibacillus brevis (Prokaryotes > Bacteria > Bacilli > Brevibacillus)
Derived from the reference map by orthology, which does not show that the pathway is active here.

[Reaction sequence 1]
Step 1: Pyruvate => (S)-2-Acetolactate. (S)-2-Acetolactate + CO2 <=> 2 Pyruvate (R00226, EC 2.2.1.6). Catalysed by acetolactate synthase I/II/III large subunit: ilvB (BBR47_16180); acetolactate synthase I/III small subunit: ilvH (BBR47_16190).
Step 2: (S)-2-Acetolactate <=> 3-Hydroxy-3-methyl-2-oxobutanoic acid (R05071, EC 1.1.1.86). Catalysed by ketol-acid reductoisomerase: ilvC (BBR47_16200).
Step 3: 3-Hydroxy-3-methyl-2-oxobutanoic acid <=> (R)-2,3-Dihydroxy-3-methylbutanoate. (R)-2,3-Dihydroxy-3-methylbutanoate + NADP+ <=> 3-Hydroxy-3-methyl-2-oxobutanoic acid + NADPH + H+ (R04440, EC 1.1.1.86). Catalysed by ketol-acid reductoisomerase: ilvC.
  Alternative to steps 2-3: (S)-2-Acetolactate => (R)-2,3-Dihydroxy-3-methylbutanoate. (R)-2,3-Dihydroxy-3-methylbutanoate + NADP+ <=> (S)-2-Acetolactate + NADPH + H+ (R04439, EC 1.1.1.86). Catalysed by ketol-acid reductoisomerase: ilvC.
Step 4: (R)-2,3-Dihydroxy-3-methylbutanoate => 3-Methyl-2-oxobutanoic acid. (R)-2,3-Dihydroxy-3-methylbutanoate <=> 3-Methyl-2-oxobutanoic acid + H2O (R04441, EC 4.2.1.9). Catalysed by dihydroxy-acid dehydratase: ilvD (BBR47_42770).
Step 5: 3-Methyl-2-oxobutanoic acid => L-Valine. L-Valine + 2-Oxoglutarate <=> 3-Methyl-2-oxobutanoic acid + L-Glutamate (R01214, EC 2.6.1.42). Catalysed by branched-chain amino acid aminotransferase: ilvE (BBR47_15810).
Step 6: New starting compound: 2-Oxobutanoate => (S)-2-Aceto-2-hydroxybutanoate. Pyruvate + 2-Oxobutanoate <=> (S)-2-Aceto-2-hydroxybutanoate + CO2 (R08648, EC 2.2.1.6). Catalysed by acetolactate synthase I/II/III large subunit: ilvB; acetolactate synthase I/III small subunit: ilvH.
Step 7: (S)-2-Aceto-2-hydroxybutanoate <=> (R)-3-Hydroxy-3-methyl-2-oxopentanoate (R05069, EC 1.1.1.86). Catalysed by ketol-acid reductoisomerase: ilvC.
Step 8: (R)-3-Hydroxy-3-methyl-2-oxopentanoate <=> (R)-2,3-Dihydroxy-3-methylpentanoate. (R)-2,3-Dihydroxy-3-methylpentanoate + NADP+ <=> (R)-3-Hydroxy-3-methyl-2-oxopentanoate + NADPH + H+ (R05068, EC 1.1.1.86). Catalysed by ketol-acid reductoisomerase: ilvC.
Step 9: (R)-2,3-Dihydroxy-3-methylpentanoate => (S)-3-Methyl-2-oxopentanoic acid. (R)-2,3-Dihydroxy-3-methylpentanoate <=> (S)-3-Methyl-2-oxopentanoic acid + H2O (R05070, EC 4.2.1.9). Catalysed by dihydroxy-acid dehydratase: ilvD.
Step 10: (S)-3-Methyl-2-oxopentanoic acid => L-Isoleucine. L-Isoleucine + 2-Oxoglutarate <=> (S)-3-Methyl-2-oxopentanoic acid + L-Glutamate (R02199, EC 2.6.1.42). Catalysed by branched-chain amino acid aminotransferase: ilvE.

[Reaction sequence 2]
Step 1: 3-Methyl-2-oxobutanoic acid + Acetyl-CoA => alpha-Isopropylmalate. alpha-Isopropylmalate + CoA <=> Acetyl-CoA + 3-Methyl-2-oxobutanoic acid + H2O (R01213, EC 2.3.3.13). Catalysed by 2-isopropylmalate synthase: BBR47_10150, leuA (BBR47_16210), BBR47_43820.
Step 2: alpha-Isopropylmalate <=> (2R,3S)-3-Isopropylmalate. alpha-Isopropylmalate <=> 2-Isopropylmaleate + H2O (R03968, EC 4.2.1.33). Catalysed by 3-isopropylmalate/(R)-2-methylmalate dehydratase large subunit: leuC (BBR47_25330); 3-isopropylmalate/(R)-2-methylmalate dehydratase small subunit: leuD (BBR47_25320). Then: (2R,3S)-3-Isopropylmalate <=> 2-Isopropylmaleate + H2O (R04001, EC 4.2.1.33). Catalysed by 3-isopropylmalate/(R)-2-methylmalate dehydratase large subunit: leuC; 3-isopropylmalate/(R)-2-methylmalate dehydratase small subunit: leuD.
Step 3: (2R,3S)-3-Isopropylmalate => 4-Methyl-2-oxopentanoate. (2R,3S)-3-Isopropylmalate + NAD+ <=> (2S)-2-Isopropyl-3-oxosuccinate + NADH + H+ (R04426, EC 1.1.1.85). Catalysed by 3-isopropylmalate dehydrogenase: leuB (BBR47_16220). Then: 4-Methyl-2-oxopentanoate + CO2 <=> (2S)-2-Isopropyl-3-oxosuccinate (R01652). Non-enzymatic.

[Reaction sequence 3 (genes listed for only part of it)]
Step 1: Pyruvate => (R)-2-Methylmalate. Reaction R07399. No gene is listed for this step.
Step 2: (R)-2-Methylmalate => 2-Methylmaleate. (R)-2-Methylmalate <=> 2-Methylmaleate + H2O (R03896, EC 4.2.1.35). Catalysed by 3-isopropylmalate/(R)-2-methylmalate dehydratase large subunit: leuC; 3-isopropylmalate/(R)-2-methylmalate dehydratase small subunit: leuD.
Step 3: 2-Methylmaleate => D-erythro-3-Methylmalate. 2-Methylmaleate + H2O <=> D-erythro-3-Methylmalate (R03898, EC 4.2.1.35). Catalysed by 3-isopropylmalate/(R)-2-methylmalate dehydratase large subunit: leuC; 3-isopropylmalate/(R)-2-methylmalate dehydratase small subunit: leuD.
Step 4: D-erythro-3-Methylmalate => 2-Oxobutanoate. 2-Oxobutanoate + CO2 + NADH + H+ <=> D-erythro-3-Methylmalate + NAD+ (R00994, EC 1.1.1.85). Catalysed by 3-isopropylmalate dehydrogenase: leuB.

[Further reactions]
  L-Threonine => 2-Oxobutanoate. L-Threonine <=> 2-Oxobutanoate + Ammonia (R00996, EC 4.3.1.19). Catalysed by threonine dehydratase: ilvA (BBR47_09940).
  3-Methyl-2-oxobutanoic acid => L-Valine. L-Valine + H2O + NAD+ <=> 3-Methyl-2-oxobutanoic acid + Ammonia + NADH + H+ (R01434, EC 1.4.1.9). Catalysed by leucine dehydrogenase: ldh (BBR47_23670).
  (S)-3-Methyl-2-oxopentanoic acid => L-Isoleucine. L-Isoleucine + NAD+ + H2O <=> (S)-3-Methyl-2-oxopentanoic acid + Ammonia + NADH + H+ (R02196, EC 1.4.1.9). Catalysed by leucine dehydrogenase: ldh.
  L-Leucine <=> 4-Methyl-2-oxopentanoate. L-Leucine + H2O + NAD+ <=> 4-Methyl-2-oxopentanoate + Ammonia + NADH + H+ (R01088, EC 1.4.1.9). Catalysed by leucine dehydrogenase: ldh.
  L-Leucine <=> 4-Methyl-2-oxopentanoate. L-Leucine + 2-Oxoglutarate <=> 4-Methyl-2-oxopentanoate + L-Glutamate (R01090, EC 2.6.1.42). Catalysed by branched-chain amino acid aminotransferase: ilvE.

The pathway described above: Valine, leucine and isoleucine biosynthesis - Brevibacillus brevis
KEGG pathway bbe00290
Class: Metabolism > Amino acid metabolism

[Modules complete in this genome]
  Valine/isoleucine biosynthesis, pyruvate => valine / 2-oxobutanoate => isoleucine (M00019)
  Isoleucine biosynthesis, threonine => 2-oxobutanoate => isoleucine (M00570)
  Leucine biosynthesis, 2-oxoisovalerate => 2-oxoisocaproate (M00432)
